MapMan bin: Protein homeostasis > ubiquitin-proteasome system > ubiquitin-fold protein conjugation > UFM conjugation > UFM-conjugation E2 protein
Species: Lupinus albus
Database: MapMan bin assignment (PLAZA 5.0)
Identifier: 19.2.2.6.3
Parent bin: Protein homeostasis > ubiquitin-proteasome system > ubiquitin-fold protein conjugation > UFM conjugation

Genes assigned to this bin (1):
- Lalb_Chr08g0242711
